RNA processing > RNA homeostasis > Exosome complex > associated co-factor activities > exoribonuclease (RRP6L)
Marchantia polymorpha, MapMan bin assignment (MapMan store resource 538)

Identifier: 16.4.2.2.1
Parent bin: RNA processing > RNA homeostasis > Exosome complex > associated co-factor activities

Genes assigned to this bin (2):
- mapoly0003s0296
- mapoly0006s0210
